Cell wall organisation > cutin and suberin > cuticular lipid formation
Chenopodium quinoa, MapMan bin assignment (MapMan store resource 546)

Identifier: 21.9.1
Parent bin: Cell wall organisation > cutin and suberin
Child terms with annotated genes: Cell wall organisation > cutin and suberin > cuticular lipid formation > fatty acyl omega-hydroxylase (CYP86A) (6); Cell wall organisation > cutin and suberin > cuticular lipid formation > fatty acyl in-chain hydroxylase (CYP77A) (2); Cell wall organisation > cutin and suberin > cuticular lipid formation > very-long-chain fatty acyl omega-hydroxylase (CYP86B) (2); Cell wall organisation > cutin and suberin > cuticular lipid formation > omega-hydroxy fatty acyl dehydrogenase (HOTHEAD) (3); Cell wall organisation > cutin and suberin > cuticular lipid formation > monoacylglyceryl ester monomer biosynthesis (4); Cell wall organisation > cutin and suberin > cuticular lipid formation > acyl-reduction pathway (19); Cell wall organisation > cutin and suberin > cuticular lipid formation > alkane-forming pathway (20); Cell wall organisation > cutin and suberin > cuticular lipid formation > epoxidation (10)

Cell wall organisation > cutin and suberin > cuticular lipid formation > fatty acyl omega-hydroxylase (CYP86A) (6):
aur62017187-ra, aur62010695-ra, aur62001676-ra, aur62022579-ra, aur62020104-ra, aur62004370-ra

Cell wall organisation > cutin and suberin > cuticular lipid formation > fatty acyl in-chain hydroxylase (CYP77A) (2):
- aur62005547-ra
- aur62024186-ra

Cell wall organisation > cutin and suberin > cuticular lipid formation > very-long-chain fatty acyl omega-hydroxylase (CYP86B) (2):
- aur62017702-ra
- aur62032987-ra

Cell wall organisation > cutin and suberin > cuticular lipid formation > omega-hydroxy fatty acyl dehydrogenase (HOTHEAD) (3):
- aur62009824-ra
- aur62009825-ra
- aur62038136-ra

Cell wall organisation > cutin and suberin > cuticular lipid formation > monoacylglyceryl ester monomer biosynthesis (4):
- aur62040714-ra
- aur62012122-ra
- aur62004368-ra
- aur62022577-ra

Cell wall organisation > cutin and suberin > cuticular lipid formation > acyl-reduction pathway (19):
aur62022495-ra, aur62031353-ra, aur62006102-ra, aur62009787-ra, aur62019391-ra, aur62039229-ra, aur62004492-ra, aur62043780-ra, aur62022492-ra, aur62037266-ra, aur62009788-ra, aur62031347-ra, aur62023461-ra, aur62031352-ra, aur62004491-ra, aur62019390-ra, aur62023462-ra, aur62009784-ra, aur62022493-ra

Cell wall organisation > cutin and suberin > cuticular lipid formation > alkane-forming pathway (20):
- aur62001601-ra
- aur62003079-ra
- aur62004536-ra
- aur62006039-ra
- aur62007896-ra
- aur62008912-ra
- aur62013803-ra
- aur62013804-ra
- aur62013805-ra
- aur62022718-ra
- aur62023353-ra
- aur62023354-ra
- aur62023355-ra
- aur62028407-ra
- aur62031798-ra
- aur62035589-ra
- aur62036515-ra
- aur62037059-ra
- aur62039755-ra
- aur62043781-ra

Cell wall organisation > cutin and suberin > cuticular lipid formation > epoxidation (10):
- aur62000738-ra
- aur62005226-ra
- aur62007624-ra
- aur62008686-ra
- aur62012671-ra
- aur62018075-ra
- aur62018078-ra
- aur62021983-ra
- aur62024360-ra
- aur62025558-ra
